L-lysine biosynthesis via DAP pathway in Tepidimonas sediminis

Class: Amino-acid biosynthesis. Proteins placed by automatic annotation (unreviewed entries).

Sub-pathway: (S)-tetrahydrodipicolinate from L-aspartate
Step 1 of 4: aspartate kinase (EC 2.7.2.4). Genes: Tsedi_02088 (A0A554WKA3)
  L-aspartate + ATP = 4-phospho-L-aspartate + ADP [RHEA:23776]
Step 2 of 4: aspartate-semialdehyde dehydrogenase (EC 1.2.1.11). Genes: asd (Tsedi_01321, A0A554WQA6)
  L-aspartate 4-semialdehyde + phosphate + NADP(+) = 4-phospho-L-aspartate + NADPH + H(+) [RHEA:24284]
Step 3 of 4: 4-hydroxy-tetrahydrodipicolinate synthase (EC 4.3.3.7). Genes: dapA (Tsedi_02381, A0A554WFV8)
  L-aspartate 4-semialdehyde + pyruvate = (2S,4S)-4-hydroxy-2,3,4,5-tetrahydrodipicolinate + H2O + H(+) [RHEA:34171]
Step 4 of 4: 4-hydroxy-tetrahydrodipicolinate reductase (EC 1.17.1.8). Genes: dapB (Tsedi_01744, A0A554WMT2)
  (S)-2,3,4,5-tetrahydrodipicolinate + NADP(+) + H2O = (2S,4S)-4-hydroxy-2,3,4,5-tetrahydrodipicolinate + NADPH + H(+) [RHEA:35331]
  (S)-2,3,4,5-tetrahydrodipicolinate + NAD(+) + H2O = (2S,4S)-4-hydroxy-2,3,4,5-tetrahydrodipicolinate + NADH + H(+) [RHEA:35323]

Sub-pathway: LL-2,6-diaminopimelate from (S)-tetrahydrodipicolinate (succinylase route)
Step 1 of 3: 2,3,4,5-tetrahydropyridine-2,6-dicarboxylate N-succinyltransferase (EC 2.3.1.117). Genes: dapD (Tsedi_00374, A0A554WVD7)
  (S)-2,3,4,5-tetrahydrodipicolinate + succinyl-CoA + H2O = (S)-2-succinylamino-6-oxoheptanedioate + CoA [RHEA:17325]
Step 3 of 3: succinyl-diaminopimelate desuccinylase (EC 3.5.1.18). Genes: dapE_1 (Tsedi_00376, A0A554WVF5)
  N-succinyl-(2S,6S)-2,6-diaminopimelate + H2O = (2S,6S)-2,6-diaminopimelate + succinate [RHEA:22608]

Sub-pathway: DL-2,6-diaminopimelate from LL-2,6-diaminopimelate
Step 1 of 1: diaminopimelate epimerase (EC 5.1.1.7). Genes: dapF (Tsedi_01712, A0A554WMP9)
  (2S,6S)-2,6-diaminopimelate = meso-2,6-diaminopimelate [RHEA:15393]

Sub-pathway: L-lysine from DL-2,6-diaminopimelate
Step 1 of 1: diaminopimelate decarboxylase (EC 4.1.1.20). Genes: lysA (Tsedi_01226, A0A554WPX7)
  meso-2,6-diaminopimelate + H(+) = L-lysine + CO2 [RHEA:15101]
